Adenosylcobalamin biosynthesis in Haloterrigena turkmenica DSM 5511

Class: Cofactor biosynthesis. Proteins placed by automatic annotation (unreviewed entries).

Sub-pathway: cob(II)yrinate a,c-diamide from sirohydrochlorin (anaerobic route)
Step 10 of 10: cobyrinate a,c-diamide synthase (glutamine-hydrolyzing) (EC 6.3.5.11). Genes: cbiA (Htur_0999, D2RYJ2)
  cob(II)yrinate + 2 L-glutamine + 2 ATP + 2 H2O = cob(II)yrinate a,c diamide + 2 L-glutamate + 2 ADP + 2 phosphate + 2 H(+) [RHEA:26289]

Sub-pathway: adenosylcobalamin from cob(II)yrinate a,c-diamide
Step 7 of 7: adenosylcobinamide-GDP ribazoletransferase (EC 2.7.8.26). Genes: cobS (Htur_2834, D2RXI1)
  alpha-ribazole + adenosylcob(III)inamide-GDP = adenosylcob(III)alamin + GMP + H(+) [RHEA:16049]
  alpha-ribazole 5'-phosphate + adenosylcob(III)inamide-GDP = adenosylcob(III)alamin 5'-phosphate + GMP + H(+) [RHEA:23560]

Not placed at a step:
Other members. Genes: cobD (Htur_2833, D2RXI0), Htur_0991 (D2RYI4), Htur_0992 (D2RYI5), Htur_1003 (D2RYJ6), Htur_1004 (D2RYJ7), cobQ (Htur_5212, D2S396)
